LPS lipid A biosynthesis in Acrocarpospora macrocephala

Class: Bacterial outer membrane biogenesis. Proteins placed by automatic annotation (unreviewed entries).

Member: glucosamine-1-phosphate N-acetyltransferase (EC 2.3.1.157); UDP-N-acetylglucosamine diphosphorylase (EC 2.7.7.23). Genes: glmU (Amac_069850, A0A5M3X5F2)
  alpha-D-glucosamine 1-phosphate + acetyl-CoA = N-acetyl-alpha-D-glucosamine 1-phosphate + CoA + H(+) [RHEA:13725]
  N-acetyl-alpha-D-glucosamine 1-phosphate + UTP + H(+) = UDP-N-acetyl-alpha-D-glucosamine + diphosphate [RHEA:13509]
